Organism: Tulasnella calospora MUT 4182. Proteins placed by automatic annotation (unreviewed entries).

Sub-pathway: L-valine from pyruvate
Step 1 of 4: acetolactate synthase (EC 2.2.1.6). Genes: M407DRAFT_240599 (A0A0C3MMB2), M407DRAFT_21344 (A0A0C3QQ50)
  2 pyruvate + H(+) = (2S)-2-acetolactate + CO2 [RHEA:25249]
Step 2 of 4: ketol-acid reductoisomerase (NADP(+)) (EC 1.1.1.86); ketol-acid reductoisomerase [NAD(P)(+)] (EC 1.1.1.383). Genes: M407DRAFT_240491 (A0A0C3LKI2)
  (2R)-2,3-dihydroxy-3-methylbutanoate + NADP(+) = (2S)-2-acetolactate + NADPH + H(+) [RHEA:22068]
  (2R,3R)-2,3-dihydroxy-3-methylpentanoate + NADP(+) = (S)-2-ethyl-2-hydroxy-3-oxobutanoate + NADPH + H(+) [RHEA:13493]
Step 3 of 4: dihydroxy-acid dehydratase (EC 4.2.1.9). Genes: M407DRAFT_192073 (A0A0C3QWV5)
  (2R)-2,3-dihydroxy-3-methylbutanoate = 3-methyl-2-oxobutanoate + H2O [RHEA:24809]
  (2R,3R)-2,3-dihydroxy-3-methylpentanoate = (S)-3-methyl-2-oxopentanoate + H2O [RHEA:27694]

Pathway: L-valine biosynthesis (amino-acid biosynthesis) in Tulasnella calospora MUT 4182.
